Lipoprotein biosynthesis (diacylglyceryl transfer) in Kaistella chaponensis

Class: Protein modification. Proteins placed by automatic annotation (unreviewed entries).

Member: phosphatidylglycerol--prolipoprotein diacylglyceryl transferase (EC 2.5.1.145). Genes: lgt (SAMN05421789_106113, A0A1N7LVK6)
  L-cysteinyl-[prolipoprotein] + a 1,2-diacyl-sn-glycero-3-phospho-(1'-sn-glycerol) = an S-1,2-diacyl-sn-glyceryl-L-cysteinyl-[prolipoprotein] + sn-glycerol 1-phosphate + H(+) [RHEA:56712]
